Organism: Siphonobacter aquaeclarae. Proteins placed by automatic annotation (unreviewed entries).

Member: tRNA (guanine(46)-N(7))-methyltransferase (EC 2.1.1.33). Genes: trmB (SAMN04488090_1836, A0A1G9N205)
  guanosine(46) in tRNA + S-adenosyl-L-methionine = N(7)-methylguanosine(46) in tRNA + S-adenosyl-L-homocysteine [RHEA:42708]

Pathway: N(7)-methylguanine-tRNA biosynthesis (trna modification) in Siphonobacter aquaeclarae.
